Organism: Gulosibacter molinativorax ON4, genome GCF_003010915.2 (Actinomycetota); 5 of 12 orthologous groups of one pathway present.

- RibD1, Diaminohydroxyphosphoribosylaminopyrimidine deaminase (COG0117; EC 3.5.4.26): GMOLON4_RS08465 (WP_245575418.1, 422 aa)
- RibD2, 5-amino-6-(5-phosphoribosylamino)uracil reductase (COG1985; EC 1.1.1.193): GMOLON4_RS03260 (WP_051266131.1, 250 aa), GMOLON4_RS08465 (WP_245575418.1, 422 aa)
- RibE, 6,7-dimethyl-8-ribityllumazine synthase (COG0054; EC 2.5.1.78): GMOLON4_RS08480 (WP_026936725.1, 157 aa)
- RibC, Riboflavin synthase (COG0307; EC 2.5.1.9): GMOLON4_RS08470 (WP_084147456.1, 232 aa)
- RibF1, FAD synthase (COG0196; EC 2.7.7.2): GMOLON4_RS05435 (WP_026935623.1, 313 aa)
Not found in this genome: ribA (COG0807), gch3 (COG2429), ArfB (COG1402), RibB (COG0108), RibCA (COG1731), RifK (COG1339), RibL (COG0615)

Pathway or system: Riboflavin/FAD biosynthesis.
